Carbohydrate-active enzymes of one genome, by CAZy family (locus or protein name [GenBank protein]).
Glycoside Hydrolases (GH) in 1410 proteins; GlycosylTransferases (GT) in 1596 proteins; Polysaccharide Lyases (PL) in 136 proteins; Carbohydrate Esterases (CE) in 286 proteins; Auxiliary Activitys (AA) in 237 proteins; Carbohydrate-Binding Modules (CBM) in 420 proteins

CEnc (3): YC2023_089804 [WZZ03883.1]; YC2023_087012 [WZZ75642.1]; YC2023_096299 [WZZ10378.1]
AA1 (57): YC2023_048774 (fragment) [WZZ48667.1]; YC2023_068366 (fragment) [WZY96037.1]; YC2023_014786 [WZZ31385.1]; YC2023_062703 (fragment) [WZZ62596.1]; YC2023_065199 [WZY92870.1]; YC2023_065287 (fragment) [WZY92958.1]; YC2023_036302 (fragment) [WZZ40043.1]; YC2023_035133 [WZZ38874.1]; YC2023_120386 [WZZ91807.1]; YC2023_046774 [WZY90039.1]; YC2023_096910 [WZZ10989.1]; YC2023_021670 [WZY75286.1]; YC2023_120973 [WZZ92394.1]; YC2023_118869 [WZZ90290.1]; YC2023_026282 (fragment) [WZY79898.1]; YC2023_088333 [WZZ76963.1]; YC2023_064197 (fragment) [WZY91868.1]; YC2023_014583 [WZZ31182.1]; YC2023_123093 [WZZ21706.1]; YC2023_119128 [WZZ90549.1]; YC2023_123257 [WZZ21870.1]; YC2023_120748 (fragment) [WZZ92169.1]; YC2023_056220 [WZZ56113.1]; YC2023_088330 (fragment) [WZZ76960.1]; YC2023_057926 (fragment) [WZZ57819.1]; YC2023_049069 [WZZ48962.1]; YC2023_123001 [WZZ21614.1]; YC2023_124472 [WZZ23085.1]; YC2023_027381 [WZY80997.1]; YC2023_057927 (fragment) [WZZ57820.1]; YC2023_119127 [WZZ90548.1]; YC2023_124659 [WZZ23272.1]; YC2023_047909 [WZY91174.1]; YC2023_068190 [WZY95861.1]; YC2023_033865 (fragment) [WZZ37606.1]; YC2023_005670 [WZY73430.1]; YC2023_055609 [WZZ55502.1]; YC2023_085782 (fragment) [WZZ74412.1]; YC2023_021669 [WZY75285.1]; YC2023_050420 (fragment) [WZZ50313.1]; YC2023_026283 (fragment) [WZY79899.1]; YC2023_033866 [WZZ37607.1]; YC2023_118712 [WZZ90133.1]; YC2023_012285 [WZZ28884.1]; YC2023_026284 (fragment) [WZY79900.1]; YC2023_047364 [WZY90629.1]; YC2023_021832 [WZY75448.1]; YC2023_101064 [WZZ80492.1]; YC2023_050263 [WZZ50156.1]; YC2023_025493 [WZY79109.1]; YC2023_119130 [WZZ90551.1]; YC2023_122733 (fragment) [WZZ21346.1]; YC2023_019954 [WZZ36553.1]; YC2023_073854 [WZZ01526.1]; YC2023_123258 [WZZ21871.1]; YC2023_064415 [WZY92086.1]; YC2023_014582 [WZZ31181.1]
AA2 (17): YC2023_087960 [WZZ76590.1]; YC2023_112464 (fragment) [WZZ19375.1]; YC2023_080711 [WZZ69341.1]; YC2023_007130 [WZZ23729.1]; YC2023_107852 [WZZ14763.1]; YC2023_000285 [WZY68045.1]; YC2023_030951 [WZY84567.1]; YC2023_032791 [WZY86407.1]; YC2023_032587 [WZY86203.1]; YC2023_069518 [WZY97189.1]; YC2023_097398 (fragment) [WZZ11477.1]; YC2023_039916 [WZZ43657.1]; YC2023_088123 [WZZ76753.1]; YC2023_104418 (fragment) [WZZ83846.1]; YC2023_093108 [WZZ07187.1]; YC2023_117094 [WZZ88515.1]; YC2023_098048 (fragment) [WZZ77476.1]
AA3 (25): YC2023_092729 [WZZ06808.1]; YC2023_035692 [WZZ39433.1]; YC2023_117616 [WZZ89037.1]; YC2023_023155 [WZY76771.1]; YC2023_016846 [WZZ33445.1]; YC2023_122254 [WZZ20867.1]; YC2023_117615 (fragment) [WZZ89036.1]; YC2023_015676 [WZZ32275.1]; YC2023_027839 [WZY81455.1]; YC2023_112080 (fragment) [WZZ18991.1]; YC2023_080263 [WZZ68893.1]; YC2023_023162 (fragment) [WZY76778.1]; YC2023_110751 [WZZ17662.1]; YC2023_022423 [WZY76039.1]; YC2023_078890 [WZZ67520.1]; YC2023_035691 [WZZ39432.1]; YC2023_035693 (fragment) [WZZ39434.1]; YC2023_027837 [WZY81453.1]; YC2023_022422 [WZY76038.1]; YC2023_016854 [WZZ33453.1]; YC2023_015677 [WZZ32276.1]; YC2023_091833 [WZZ05912.1]; YC2023_097129 [WZZ11208.1]; YC2023_027838 [WZY81454.1]; YC2023_100769 [WZZ80197.1]
AA5 (30): YC2023_101211 [WZZ80639.1]; YC2023_084078 [WZZ72708.1]; YC2023_077505 [WZZ66135.1]; YC2023_010984 [WZZ27583.1]; YC2023_084086 [WZZ72716.1]; YC2023_096813 [WZZ10892.1]; YC2023_084082 [WZZ72712.1]; YC2023_090404 [WZZ04483.1]; YC2023_103979 [WZZ83407.1]; YC2023_004557 [WZY72317.1]; YC2023_058267 [WZZ58160.1]; YC2023_092242 [WZZ06321.1]; YC2023_016007 [WZZ32606.1]; YC2023_099373 (fragment) [WZZ78801.1]; YC2023_112062 [WZZ18973.1]; YC2023_119279 (fragment) [WZZ90700.1]; YC2023_099374 (fragment) [WZZ78802.1]; YC2023_079550 [WZZ68180.1]; YC2023_021564 [WZY75180.1]; YC2023_070098 (fragment) [WZY97769.1]; YC2023_094652 (fragment) [WZZ08731.1]; YC2023_094651 (fragment) [WZZ08730.1]; YC2023_080512 [WZZ69142.1]; YC2023_022654 [WZY76270.1]; YC2023_070656 [WZY98327.1]; YC2023_014453 (fragment) [WZZ31052.1]; YC2023_023342 [WZY76958.1]; YC2023_017130 [WZZ33729.1]; YC2023_092932 [WZZ07011.1]; YC2023_123383 (fragment) [WZZ21996.1]
AA6 (31): YC2023_015321 [WZZ31920.1]; YC2023_122520 [WZZ21133.1]; YC2023_095511 (fragment) [WZZ09590.1]; YC2023_011097 (fragment) [WZZ27696.1]; YC2023_021927 [WZY75543.1]; YC2023_041329 (fragment) [WZZ45070.1]; YC2023_000226 [WZY67986.1]; YC2023_088232 [WZZ76862.1]; YC2023_052287 (fragment) [WZZ52180.1]; YC2023_007341 (fragment) [WZZ23940.1]; YC2023_035507 [WZZ39248.1]; YC2023_014928 [WZZ31527.1]; YC2023_016582 [WZZ33181.1]; YC2023_122306 (fragment) [WZZ20919.1]; YC2023_109793 [WZZ16704.1]; YC2023_118006 [WZZ89427.1]; YC2023_022210 [WZY75826.1]; YC2023_095097 (fragment) [WZZ09176.1]; YC2023_102781 (fragment) [WZZ82209.1]; YC2023_001989 [WZY69749.1]; YC2023_032928 [WZY86544.1]; YC2023_095161 (fragment) [WZZ09240.1]; YC2023_011496 (fragment) [WZZ28095.1]; YC2023_085409 (fragment) [WZZ74039.1]; YC2023_027696 [WZY81312.1]; YC2023_069777 (fragment) [WZY97448.1]; YC2023_044371 (fragment) [WZY87636.1]; YC2023_007047 [WZZ23646.1]; YC2023_027158 (fragment) [WZY80774.1]; YC2023_119797 (fragment) [WZZ91218.1]; YC2023_025022 (fragment) [WZY78638.1]
AA6+GH19 (1): YC2023_063971 (fragment) [WZY91642.1]
AAnc (72): YC2023_093419 (fragment) [WZZ07498.1]; YC2023_030128 [WZY83744.1]; YC2023_117614 (fragment) [WZZ89035.1]; YC2023_069033 [WZY96704.1]; YC2023_009155 [WZZ25754.1]; YC2023_088250 [WZZ76880.1]; YC2023_006019 [WZY73779.1]; YC2023_076112 [WZZ64742.1]; YC2023_022510 [WZY76126.1]; YC2023_023974 (fragment) [WZY77590.1]; YC2023_087034 (fragment) [WZZ75664.1]; YC2023_087684 [WZZ76314.1]; YC2023_015726 [WZZ32325.1]; YC2023_008635 [WZZ25234.1]; YC2023_031573 (fragment) [WZY85189.1]; YC2023_038687 [WZZ42428.1]; YC2023_012752 [WZZ29351.1]; YC2023_098909 [WZZ78337.1]; YC2023_062463 [WZZ62356.1]; YC2023_001414 [WZY69174.1]; YC2023_113970 [WZZ85391.1]; YC2023_084236 [WZZ72866.1]; YC2023_017155 [WZZ33754.1]; YC2023_030669 [WZY84285.1]; YC2023_093420 [WZZ07499.1]; YC2023_121366 [WZZ19979.1]; YC2023_122201 [WZZ20814.1]; YC2023_062462 [WZZ62355.1]; YC2023_067989 [WZY95660.1]; YC2023_039457 [WZZ43198.1]; YC2023_012753 [WZZ29352.1]; YC2023_094263 [WZZ08342.1]; YC2023_023379 [WZY76995.1]; YC2023_032261 [WZY85877.1]; YC2023_092988 [WZZ07067.1]; YC2023_017182 [WZZ33781.1]; YC2023_105737 [WZZ12648.1]; YC2023_046279 (fragment) [WZY89544.1]; YC2023_110251 [WZZ17162.1]; YC2023_118342 [WZZ89763.1]; YC2023_117543 [WZZ88964.1]; YC2023_122202 (fragment) [WZZ20815.1]; YC2023_001171 [WZY68931.1]; YC2023_123259 [WZZ21872.1]; YC2023_067990 [WZY95661.1]; YC2023_080566 [WZZ69196.1]; YC2023_090494 [WZZ04573.1]; YC2023_124168 [WZZ22781.1]; YC2023_088419 (fragment) [WZZ77049.1]; YC2023_082934 [WZZ71564.1]; YC2023_015781 [WZZ32380.1]; YC2023_006297 [WZY74057.1]; YC2023_027856 [WZY81472.1]; YC2023_118332 [WZZ89753.1]; YC2023_018125 [WZZ34724.1]; YC2023_038688 [WZZ42429.1]; YC2023_022452 [WZY76068.1]; YC2023_023356 (fragment) [WZY76972.1]; YC2023_037579 [WZZ41320.1]; YC2023_089629 [WZZ03708.1]; YC2023_035712 [WZZ39453.1]; YC2023_022712 [WZY76328.1]; YC2023_029255 [WZY82871.1]; YC2023_030129 [WZY83745.1]; YC2023_001776 [WZY69536.1]; YC2023_058328 [WZZ58221.1]; YC2023_080420 [WZZ69050.1]; YC2023_020894 [WZZ37493.1]; YC2023_074828 [WZZ02500.1]; YC2023_122724 [WZZ21337.1]; YC2023_013135 [WZZ29734.1]; YC2023_070709 [WZY98380.1]
AAnc+AA3 (2): YC2023_102484 (fragment) [WZZ81912.1]; YC2023_110750 [WZZ17661.1]
CBM18 (5): YC2023_006093 [WZY73853.1]; YC2023_029697 [WZY83313.1]; YC2023_006095 [WZY73855.1]; YC2023_012844 [WZZ29443.1]; YC2023_038148 [WZZ41889.1]
CBM18+CBM18+CBM18+CBM18+GH19 (1): YC2023_030069 [WZY83685.1]
CBM18+CBM18+GH19 (1): YC2023_038617 [WZZ42358.1]
CBM18+GH19 (35): YC2023_048508 [WZZ48401.1]; YC2023_102283 [WZZ81711.1]; YC2023_064667 [WZY92338.1]; YC2023_056041 [WZZ55934.1]; YC2023_035827 [WZZ39568.1]; YC2023_068079 [WZY95750.1]; YC2023_056023 [WZZ55916.1]; YC2023_028705 [WZY82321.1]; YC2023_047741 [WZY91006.1]; YC2023_036782 [WZZ40523.1]; YC2023_102278 [WZZ81706.1]; YC2023_048506 [WZZ48399.1]; YC2023_036787 [WZZ40528.1]; YC2023_036111 [WZZ39852.1]; YC2023_036793 [WZZ40534.1]; YC2023_030070 [WZY83686.1]; YC2023_012846 [WZZ29445.1]; YC2023_028699 [WZY82315.1]; YC2023_028703 [WZY82319.1]; YC2023_063976 (fragment) [WZY91647.1]; YC2023_028701 [WZY82317.1]; YC2023_027940 [WZY81556.1]; YC2023_047742 [WZY91007.1]; YC2023_028706 [WZY82322.1]; YC2023_063972 (fragment) [WZY91643.1]; YC2023_049431 [WZZ49324.1]; YC2023_062568 [WZZ62461.1]; YC2023_115493 [WZZ86914.1]; YC2023_110568 [WZZ17479.1]; YC2023_036783 [WZZ40524.1]; YC2023_036781 [WZZ40522.1]; YC2023_063974 [WZY91645.1]; YC2023_028702 [WZY82318.1]; YC2023_063973 [WZY91644.1]; YC2023_106760 [WZZ13671.1]
CBM20 (5): YC2023_020281 [WZZ36880.1]; YC2023_025721 [WZY79337.1]; YC2023_033846 [WZZ37587.1]; YC2023_113428 [WZZ84849.1]; YC2023_105328 [WZZ12239.1]
CBM20+CBM20+GH77 (2): YC2023_048249 [WZZ48142.1]; YC2023_063785 [WZY91456.1]
CBM22 (1): YC2023_077623 (fragment) [WZZ66253.1]
CBM22+GH10 (7): YC2023_089090 (fragment) [WZZ03169.1]; YC2023_088041 [WZZ76671.1]; YC2023_107882 [WZZ14793.1]; YC2023_032691 [WZY86307.1]; YC2023_043326 [WZZ47067.1]; YC2023_095452 [WZZ09531.1]; YC2023_082188 (fragment) [WZZ70818.1]
CBM43 (88): YC2023_096880 [WZZ10959.1]; YC2023_063881 [WZY91552.1]; YC2023_084783 [WZZ73413.1]; YC2023_093275 [WZZ07354.1]; YC2023_080894 [WZZ69524.1]; YC2023_070508 [WZY98179.1]; YC2023_092424 [WZZ06503.1]; YC2023_093982 [WZZ08061.1]; YC2023_110130 [WZZ17041.1]; YC2023_019426 [WZZ36025.1]; YC2023_083598 [WZZ72228.1]; YC2023_053145 [WZZ53038.1]; YC2023_069642 [WZY97313.1]; YC2023_053275 [WZZ53168.1]; YC2023_091225 [WZZ05304.1]; YC2023_101840 [WZZ81268.1]; YC2023_037422 [WZZ41163.1]; YC2023_040015 [WZZ43756.1]; YC2023_080799 [WZZ69429.1]; YC2023_096317 [WZZ10396.1]; YC2023_023649 [WZY77265.1]; YC2023_057060 [WZZ56953.1]; YC2023_073289 [WZZ00961.1]; YC2023_100846 [WZZ80274.1]; YC2023_059382 [WZZ59275.1]; YC2023_097075 [WZZ11154.1]; YC2023_029150 [WZY82766.1]; YC2023_086446 [WZZ75076.1]; YC2023_029148 [WZY82764.1]; YC2023_054208 (fragment) [WZZ54101.1]; YC2023_017537 [WZZ34136.1]; YC2023_045307 [WZY88572.1]; YC2023_035636 [WZZ39377.1]; YC2023_104021 [WZZ83449.1]; YC2023_072884 [WZZ00556.1]; YC2023_112104 [WZZ19015.1]; YC2023_025415 [WZY79031.1]; YC2023_046842 [WZY90107.1]; YC2023_048876 [WZZ48769.1]; YC2023_093195 [WZZ07274.1]; YC2023_105014 [WZZ11925.1]; YC2023_040552 [WZZ44293.1]; YC2023_072885 (fragment) [WZZ00557.1]; YC2023_092008 [WZZ06087.1]; YC2023_048379 [WZZ48272.1]; YC2023_057510 [WZZ57403.1]; YC2023_046749 [WZY90014.1]; YC2023_124242 [WZZ22855.1]; YC2023_020547 [WZZ37146.1]; YC2023_079187 [WZZ67817.1]; YC2023_116401 [WZZ87822.1]; YC2023_022839 [WZY76455.1]; YC2023_085272 [WZZ73902.1]; YC2023_098645 (fragment) [WZZ78073.1]; YC2023_054742 (fragment) [WZZ54635.1]; YC2023_056047 [WZZ55940.1]; YC2023_079825 [WZZ68455.1]; YC2023_109405 [WZZ16316.1]; YC2023_045057 [WZY88322.1]; YC2023_082400 (fragment) [WZZ71030.1]; YC2023_085960 (fragment) [WZZ74590.1]; YC2023_042187 [WZZ45928.1]; YC2023_047748 [WZY91013.1]; YC2023_017441 (fragment) [WZZ34040.1]; YC2023_025919 [WZY79535.1]; YC2023_100465 [WZZ79893.1]; YC2023_113033 [WZZ84454.1]; YC2023_074234 [WZZ01906.1]; YC2023_097314 [WZZ11393.1]; YC2023_110942 (fragment) [WZZ17853.1]; YC2023_090064 [WZZ04143.1]; YC2023_070035 [WZY97706.1]; YC2023_054827 [WZZ54720.1]; YC2023_019867 [WZZ36466.1]; YC2023_101100 [WZZ80528.1]; YC2023_016360 [WZZ32959.1]; YC2023_031038 [WZY84654.1]; YC2023_073290 (fragment) [WZZ00962.1]; YC2023_120475 [WZZ91896.1]; YC2023_077911 [WZZ66541.1]; YC2023_058094 [WZZ57987.1]; YC2023_102721 (fragment) [WZZ82149.1]; YC2023_056048 [WZZ55941.1]; YC2023_098342 [WZZ77770.1]; YC2023_054952 [WZZ54845.1]; YC2023_104020 [WZZ83448.1]; YC2023_083527 (fragment) [WZZ72157.1]; YC2023_056045 [WZZ55938.1]
CBM43+CBM43 (1): YC2023_112106 [WZZ19017.1]
CBM45+CBM45 (9): YC2023_100027 [WZZ79455.1]; YC2023_095926 [WZZ10005.1]; YC2023_100595 [WZZ80023.1]; YC2023_001689 [WZY69449.1]; YC2023_087395 [WZZ76025.1]; YC2023_104241 [WZZ83669.1]; YC2023_009041 [WZZ25640.1]; YC2023_097236 [WZZ11315.1]; YC2023_112310 [WZZ19221.1]
CBM45+CBM45+GH13 (2): YC2023_092475 [WZZ06554.1]; YC2023_079891 [WZZ68521.1]
CBM48 (21): YC2023_014592 [WZZ31191.1]; YC2023_104362 [WZZ83790.1]; YC2023_058840 [WZZ58733.1]; YC2023_099759 [WZZ79187.1]; YC2023_052974 [WZZ52867.1]; YC2023_053575 [WZZ53468.1]; YC2023_037994 [WZZ41735.1]; YC2023_112411 [WZZ19322.1]; YC2023_097346 [WZZ11425.1]; YC2023_029558 [WZY83174.1]; YC2023_021681 [WZY75297.1]; YC2023_031334 [WZY84950.1]; YC2023_110334 [WZZ17245.1]; YC2023_123250 [WZZ21863.1]; YC2023_057011 [WZZ56904.1]; YC2023_069613 [WZY97284.1]; YC2023_119116 [WZZ90537.1]; YC2023_094905 [WZZ08984.1]; YC2023_045625 [WZY88890.1]; YC2023_086776 [WZZ75406.1]; YC2023_044865 [WZY88130.1]
CBM48+GH13 (16): YC2023_047259 [WZY90524.1]; YC2023_120854 [WZZ92275.1]; YC2023_048834 [WZZ48727.1]; YC2023_097726 [WZZ77154.1]; YC2023_049302 [WZZ49195.1]; YC2023_124637 [WZZ23250.1]; YC2023_037389 [WZZ41130.1]; YC2023_055502 [WZZ55395.1]; YC2023_056492 [WZZ56385.1]; YC2023_064576 [WZY92247.1]; YC2023_120944 [WZZ92365.1]; YC2023_064246 [WZY91917.1]; YC2023_121305 [WZZ19918.1]; YC2023_097597 [WZZ11676.1]; YC2023_124560 [WZZ23173.1]; YC2023_029120 [WZY82736.1]
CBM48+GH2 (1): YC2023_100419 [WZZ79847.1]
CBM50 (4): YC2023_069234 [WZY96905.1]; YC2023_093643 [WZZ07722.1]; YC2023_043765 [WZZ47506.1]; YC2023_075730 (fragment) [WZZ64360.1]
CBM50+CBM50 (6): YC2023_088856 [WZZ02935.1]; YC2023_039980 [WZZ43721.1]; YC2023_046295 (fragment) [WZY89560.1]; YC2023_081833 [WZZ70463.1]; YC2023_054276 [WZZ54169.1]; YC2023_073321 [WZZ00993.1]
CBM53 (1): YC2023_100678 (fragment) [WZZ80106.1]
CBM53+CBM53+CBM53+GT5 (2): YC2023_097178 [WZZ11257.1]; YC2023_100684 [WZZ80112.1]
CBM53+CBM53+CBM53+GT5+GT31 (2): YC2023_057299 [WZZ57192.1]; YC2023_069854 [WZY97525.1]
CBM57 (9): YC2023_083181 (fragment) [WZZ71811.1]; YC2023_024725 (fragment) [WZY78341.1]; YC2023_084797 (fragment) [WZZ73427.1]; YC2023_096294 [WZZ10373.1]; YC2023_042372 [WZZ46113.1]; YC2023_083188 (fragment) [WZZ71818.1]; YC2023_059424 [WZZ59317.1]; YC2023_096291 [WZZ10370.1]; YC2023_083193 [WZZ71823.1]
CBM57+CBMnc (7): YC2023_045534 [WZY88799.1]; YC2023_006830 [WZZ23429.1]; YC2023_053489 [WZZ53382.1]; YC2023_086606 (fragment) [WZZ75236.1]; YC2023_090799 [WZZ04878.1]; YC2023_110294 [WZZ17205.1]; YC2023_077161 [WZZ65791.1]
CBM95+GT92 (10): YC2023_064836 [WZY92507.1]; YC2023_008414 [WZZ25013.1]; YC2023_042917 [WZZ46658.1]; YC2023_036026 [WZZ39767.1]; YC2023_084560 [WZZ73190.1]; YC2023_028123 [WZY81739.1]; YC2023_001247 [WZY69007.1]; YC2023_074633 [WZZ02305.1]; YC2023_095167 [WZZ09246.1]; YC2023_049712 [WZZ49605.1]
CBMnc (58): YC2023_038794 [WZZ42535.1]; YC2023_022722 [WZY76338.1]; YC2023_030210 [WZY83826.1]; YC2023_016509 [WZZ33108.1]; YC2023_089776 [WZZ03855.1]; YC2023_089777 [WZZ03856.1]; YC2023_042215 [WZZ45956.1]; YC2023_067839 [WZY95510.1]; YC2023_016510 [WZZ33109.1]; YC2023_115670 [WZZ87091.1]; YC2023_096288 [WZZ10367.1]; YC2023_038795 [WZZ42536.1]; YC2023_073736 [WZZ01408.1]; YC2023_089352 [WZZ03431.1]; YC2023_077938 [WZZ66568.1]; YC2023_093370 [WZZ07449.1]; YC2023_044127 [WZZ47868.1]; YC2023_059422 [WZZ59315.1]; YC2023_109277 [WZZ16188.1]; YC2023_092516 [WZZ06595.1]; YC2023_076735 [WZZ65365.1]; YC2023_067838 [WZY95509.1]; YC2023_084340 [WZZ72970.1]; YC2023_022923 (fragment) [WZY76539.1]; YC2023_109378 [WZZ16289.1]; YC2023_073718 [WZZ01390.1]; YC2023_077135 [WZZ65765.1]; YC2023_086754 (fragment) [WZZ75384.1]; YC2023_067831 [WZY95502.1]; YC2023_120960 [WZZ92381.1]; YC2023_005883 [WZY73643.1]; YC2023_124651 [WZZ23264.1]; YC2023_076173 [WZZ64803.1]; YC2023_062277 [WZZ62170.1]; YC2023_085948 [WZZ74578.1]; YC2023_025621 [WZY79237.1]; YC2023_079945 [WZZ68575.1]; YC2023_085914 [WZZ74544.1]; YC2023_107883 [WZZ14794.1]; YC2023_059266 [WZZ59159.1]; YC2023_091241 [WZZ05320.1]; YC2023_066526 [WZY94197.1]; YC2023_093372 [WZZ07451.1]; YC2023_020118 [WZZ36717.1]; YC2023_057526 (fragment) [WZZ57419.1]; YC2023_109385 [WZZ16296.1]; YC2023_012561 [WZZ29160.1]; YC2023_060583 (fragment) [WZZ60476.1]; YC2023_044128 [WZZ47869.1]; YC2023_083169 [WZZ71799.1]; YC2023_059587 [WZZ59480.1]; YC2023_056882 [WZZ56775.1]; YC2023_022920 [WZY76536.1]; YC2023_074726 [WZZ02398.1]; YC2023_083200 (fragment) [WZZ71830.1]; YC2023_088381 [WZZ77011.1]; YC2023_069495 [WZY97166.1]; YC2023_024374 [WZY77990.1]
CBMnc+CBM22+CBM22+GH10 (2): YC2023_106679 [WZZ13590.1]; YC2023_115332 [WZZ86753.1]
CBMnc+CBM22+GH10 (1): YC2023_106674 [WZZ13585.1]
CBMnc+CBMnc (6): YC2023_109725 [WZZ16636.1]; YC2023_046066 [WZY89331.1]; YC2023_010094 [WZZ26693.1]; YC2023_053999 [WZZ53892.1]; YC2023_109499 [WZZ16410.1]; YC2023_031188 [WZY84804.1]
CBMnc+CBMnc+CBM22+CBM22+GH10 (2): YC2023_104299 [WZZ83727.1]; YC2023_112363 [WZZ19274.1]
CBMnc+GH10 (4): YC2023_043323 [WZZ47064.1]; YC2023_043322 [WZZ47063.1]; YC2023_088038 (fragment) [WZZ76668.1]; YC2023_096208 [WZZ10287.1]
CBMnc+GH10+CBM22+GH10 (1): YC2023_095451 [WZZ09530.1]

This is Brassica napus (part 5 of 5).